Base excision repair - Vreelandella sulfidaeris
KEGG pathway hsr03410
Organism: Vreelandella sulfidaeris (Prokaryotes > Bacteria > other Gammaproteobacteria > Vreelandella)
The steps and any description are KEGG's general ones. This genome's genes are matched to them by orthology.
Class: Genetic Information Processing > Replication and repair

[Genes]
  nth (HSBAA_28440): endonuclease III [K10773; EC 3.2.2.-, 4.2.99.18]
  HSBAA_54770: hypothetical protein [K03575; EC 3.2.2.31]
  HSBAA_10060: DNA-3-methyladenine glycosylase [K03652; EC 3.2.2.21]
  HSBAA_06990: hypothetical protein [K10563; EC 3.2.2.23, 4.2.99.18]
  HSBAA_66140: 3-methyladenine DNA glycosylase [K01247; EC 3.2.2.21]
  HSBAA_30900: hypothetical protein [K21929; EC 3.2.2.27]
  HSBAA_59170: hypothetical protein [K21929; EC 3.2.2.27]
  HSBAA_66250: hypothetical protein [K01142; EC 3.1.11.2]
  HSBAA_66260: hypothetical protein [K01142; EC 3.1.11.2]
  nfo (HSBAA_27220): putative endonuclease 4 [K01151; EC 3.1.21.2]
  HSBAA_06480: hypothetical protein [K07462; EC 3.1.-.-]
  HSBAA_01040: hypothetical protein [K01972; EC 6.5.1.2]
  HSBAA_11020: hypothetical protein [K01972; EC 6.5.1.2]
